Valine, leucine and isoleucine degradation - Capnocytophaga canimorsus
KEGG pathway ccm00280
Organism: Capnocytophaga canimorsus (Prokaryotes > Bacteria > Bacteroidota > Capnocytophaga)
Projected from a reference pathway through KEGG orthologs, so not all of it need apply to this organism.
Class: Metabolism > Amino acid metabolism

Reactions
L-Leucine <=> 4-Methyl-2-oxopentanoate. L-Leucine + 2-Oxoglutarate <=> 4-Methyl-2-oxopentanoate + L-Glutamate (R01090, EC 2.6.1.42). Catalysed by branched-chain amino acid aminotransferase: Ccan_19910.
Enzyme N6-(dihydrolipoyl)lysine => Enzyme N6-(lipoyl)lysine. Enzyme N6-(dihydrolipoyl)lysine + NAD+ <=> Enzyme N6-(lipoyl)lysine + NADH + H+ (R07618, EC 1.8.1.4). Catalysed by dihydrolipoyl dehydrogenase: Ccan_05180, Ccan_08480.
3-Methylcrotonyl-CoA => 3-Methylglutaconyl-CoA. ATP + 3-Methylcrotonyl-CoA + HCO3- <=> ADP + Orthophosphate + 3-Methylglutaconyl-CoA (R04138, EC 6.4.1.4). Catalysed by 3-methylcrotonyl-CoA carboxylase beta subunit: Ccan_17930.
(S)-3-Hydroxy-3-methylglutaryl-CoA => Acetoacetate. (S)-3-Hydroxy-3-methylglutaryl-CoA <=> Acetyl-CoA + Acetoacetate (R01360, EC 4.1.3.4). Catalysed by hydroxymethylglutaryl-CoA lyase: Ccan_14120.
(R)-Methylmalonyl-CoA <=> Succinyl-CoA (R00833, EC 5.4.99.2). Catalysed by methylmalonyl-CoA mutase: Ccan_10880.
L-Valine <=> 3-Methyl-2-oxobutanoic acid. L-Valine + 2-Oxoglutarate <=> 3-Methyl-2-oxobutanoic acid + L-Glutamate (R01214, EC 2.6.1.42). Catalysed by branched-chain amino acid aminotransferase: Ccan_19910.
L-Isoleucine <=> (S)-3-Methyl-2-oxopentanoic acid. L-Isoleucine + 2-Oxoglutarate <=> (S)-3-Methyl-2-oxopentanoic acid + L-Glutamate (R02199, EC 2.6.1.42). Catalysed by branched-chain amino acid aminotransferase: Ccan_19910.
